16S rRNA modification in Flavobacterium johnsoniae UW101 ATCC 17061

Genome GCF_000016645.1 (Bacteroidota); 10 of 16 orthologous groups present.

- RsmA, 16S rRNA A1518 and A1519 N6-dimethyltransferase RsmA/KsgA/DIM1 (COG0030; EC 2.1.1.182): FJOH_RS04405 (WP_012022931.1, 261 aa)
  adenosine(1518)/adenosine(1519) in 16S rRNA + 4 S-adenosyl-L-methionine = N(6)-dimethyladenosine(1518)/N(6)-dimethyladenosine(1519) in 16S rRNA + 4 S-adenosyl-L-homocysteine + 4 H(+)
- RsmB, 16S rRNA C967 or C1407 C5-methylase, RsmB/RsmF family (COG0144; EC 2.1.1.176): FJOH_RS24690 (WP_012026746.1, 404 aa)
  cytidine(967) in 16S rRNA + S-adenosyl-L-methionine = 5-methylcytidine(967) in 16S rRNA + S-adenosyl-L-homocysteine + H(+)
- RsmD, 16S rRNA G966 N2-methylase RsmD (COG0742; EC 2.1.1.171): FJOH_RS23335 (WP_012026482.1, 202 aa)
  guanosine(966) in 16S rRNA + S-adenosyl-L-methionine = N(2)-methylguanosine(966) in 16S rRNA + S-adenosyl-L-homocysteine + H(+)
- RsmE, 16S rRNA U1498 N3-methylase RsmE (COG1385; EC 2.1.1.193): FJOH_RS23725 (WP_012026559.1, 235 aa)
  uridine(1498) in 16S rRNA + S-adenosyl-L-methionine = N(3)-methyluridine(1498) in 16S rRNA + S-adenosyl-L-homocysteine + H(+)
- RsmG, 16S rRNA G527 N7-methylase RsmG (COG0357; EC 2.1.1.170): FJOH_RS09065 (WP_012023825.1, 209 aa)
  guanosine(527) in 16S rRNA + S-adenosyl-L-methionine = N(7)-methylguanosine(527) in 16S rRNA + S-adenosyl-L-homocysteine
- RmsH, 16S rRNA C1402 N4-methylase RsmH (COG0275; EC 2.1.1.199): FJOH_RS09350 (WP_012023879.1, 302 aa)
  cytidine(1402) in 16S rRNA + S-adenosyl-L-methionine = N(4)-methylcytidine(1402) in 16S rRNA + S-adenosyl-L-homocysteine + H(+)
- RsmI, 16S rRNA C1402 (ribose-2'-O) methylase RsmI (COG0313; EC 2.1.1.198): FJOH_RS00045 (WP_011921527.1, 237 aa), FJOH_RS03090 (WP_012022679.1, 238 aa)
  cytidine(1402) in 16S rRNA + S-adenosyl-L-methionine = 2'-O-methylcytidine(1402) in 16S rRNA + S-adenosyl-L-homocysteine + H(+)
- RimM, 16S rRNA maturation factor RimM (COG0806): FJOH_RS06755 (WP_012023381.1, 174 aa)
- RsuA, 16S rRNA U516 or 23S rRNA U2605 pseudouridylate synthase RsuA (COG1187; EC 5.4.99.19): FJOH_RS00455 (WP_011921595.1, 190 aa), FJOH_RS01265 (WP_012022344.1, 272 aa), FJOH_RS07190 (WP_012023464.1, 302 aa)
  uridine(516) in 16S rRNA = pseudouridine(516) in 16S rRNA
- YbeY, 16S rRNA maturation RNase YbeY (COG0319): FJOH_RS05240 (WP_012023090.1, 139 aa)
Not found in this genome: RsmC (COG2813), IMP4 (COG2136), Nop10 (COG2260), Tsr3 (COG2042), GAR1 (COG3277), RlmE (COG0293)
